Tricarboxylic acid cycle in Sphingomonas edaphi

Class: Carbohydrate metabolism. Proteins placed by automatic annotation (unreviewed entries).

Sub-pathway: isocitrate from oxaloacetate
Step 1 of 2: citrate synthase (unknown stereospecificity) (EC 2.3.3.16); citrate (Si)-synthase (EC 2.3.3.1). Genes: D3M59_01720 (A0A418Q1S1)
  oxaloacetate + acetyl-CoA + H2O = citrate + CoA + H(+) [RHEA:16845]
Step 2 of 2: aconitate hydratase (EC 4.2.1.3); 2-methylisocitrate dehydratase (EC 4.2.1.99). Genes: acnA (D3M59_11400, A0A418PXY9)
  citrate = D-threo-isocitrate [RHEA:10336]
  (2S,3R)-3-hydroxybutane-1,2,3-tricarboxylate = 2-methyl-cis-aconitate + H2O [RHEA:17941]

Sub-pathway: succinate from succinyl-CoA (ligase route)
Step 1 of 1: succinate--CoA ligase (ADP-forming) (EC 6.2.1.5); succinate--CoA ligase (GDP-forming) (EC 6.2.1.4). Genes: sucD (D3M59_03640, A0A418Q2E2)
  succinate + ATP + CoA = succinyl-CoA + ADP + phosphate [RHEA:17661]
  GTP + succinate + CoA = succinyl-CoA + GDP + phosphate [RHEA:22120]
Step 1 of 1: succinate--CoA ligase (ADP-forming) (EC 6.2.1.5); succinate--CoA ligase (GDP-forming) (EC 6.2.1.4); malate--CoA ligase (EC 6.2.1.9). Genes: sucC (D3M59_05335, A0A418Q397)
  succinate + ATP + CoA = succinyl-CoA + ADP + phosphate [RHEA:17661]
  GTP + succinate + CoA = succinyl-CoA + GDP + phosphate [RHEA:22120]
  (S)-malate + ATP + CoA = (S)-malyl-CoA + ADP + phosphate [RHEA:26193]

Sub-pathway: fumarate from succinate (eukaryal route)
Step 1 of 1: succinate dehydrogenase (EC 1.3.5.1). Genes: D3M59_03670 (A0A418Q2B6), D3M59_04545 (A0A418Q2F9)
  a quinone + succinate = fumarate + a quinol [RHEA:40523]

Sub-pathway: (S)-malate from fumarate
Step 1 of 1: fumarate hydratase (EC 4.2.1.2). Genes: fumC (D3M59_11425, A0A418PY20)
  (S)-malate = fumarate + H2O [RHEA:12460]

Not placed at a step:
Other members. Genes: sdhD (D3M59_04550, A0A418Q2Z7)
